Photosynthesis > photophosphorylation > photosystem I
Zea mays, MapMan bin assignment (PLAZA 5.0)

Identifier: 1.1.4
Parent bin: Photosynthesis > photophosphorylation
Child terms with annotated genes: Photosynthesis > photophosphorylation > photosystem I > LHC-I complex (7); Photosynthesis > photophosphorylation > photosystem I > PS-I complex (15); Photosynthesis > photophosphorylation > photosystem I > assembly and maintenance (5)

Photosynthesis > photophosphorylation > photosystem I > LHC-I complex (7):
LOC100281795, LOC100280410, LOC100283212, LOC100282512, LOC100281791, LOC100273427, LOC100284001

Photosynthesis > photophosphorylation > photosystem I > PS-I complex (15):
- LOC100383080 (uncharacterized LOC100383080)
- LOC100283848 (uncharacterized LOC100283848)
- LOC103640891 (photosystem I reaction center subunit N, chloroplastic-like)
- LOC100284847 (photosystem I reaction center subunit V)
- LOC103625835 (photosystem I reaction center subunit III, chloroplastic)
- LOC541791 (photosystem I subunit d1)
- Zm00001eb138650
- LOC100283327 (photosystem I reaction center subunit IV A)
- LOC541685 (photosystem I H subunit 1)
- psaB (photosystem I P700 chlorophyll a apoprotein A2)
- Zm00001eb343540
- LOC100281679 (photosystem I reaction center subunit XI)
- LOC100283085 (uncharacterized LOC100283085)
- LOC100285458 (photosystem I reaction center subunit V)
- LOC100286020 (photosystem I reaction center 6)

Photosynthesis > photophosphorylation > photosystem I > assembly and maintenance (5):
- LOC100273037 (calcium homeostasis regulator CHoR1)
- LOC100275005 (uncharacterized LOC100275005)
- LOC100279224 (Tetratricopeptide repeat (TPR)-like superfamily protein)
- LOC100280179 (PsbP domain-containing protein 1 chloroplastic)
- LOC103646865 (fe-S cluster assembly factor HCF101, chloroplastic)
